Organism: Arachis duranensis

Inferred computationally, by protein orthology, from the curated rice pathway; names of forms and residue numbers follow that pathway's proteins.

Steps in order:

1. CDP-DAG synthesis
Reaction: CTP [cytosol] + PA [cytosol] => CDP-DAG [endoplasmic reticulum membrane] + PPi [cytosol]
Catalysed by: Homologues of phosphatidate cytidylyltransferase [endoplasmic reticulum membrane], phosphatidate cytidylyltransferase activity (EC 2.7.7.41)
Where:
  PA = phosphatidate(2-)
  CDP-DAG = CDP-diacylglycerol(2-)
  Homologues of phosphatidate cytidylyltransferase = any of Aradu.W4PG1, Aradu.Q8U49
Follows, from another pathway: Synthesis of phosphatidic acid
Next: step 2
Leads on, in another pathway, to: Synthesis of phosphatidylserine

2. CDP-diacylglycerol+glycerol-3-phosphate-->phosphatidylglycerol phosphate+CMP
Reaction: CDP-DAG [mitochondrial inner membrane] + G3P [mitochondrial matrix] => CMP [mitochondrial matrix] + Phosphatidylglycerol phosphate [mitochondrial inner membrane]
Catalysed by: Aradu.J4Z1M [mitochondrial inner membrane], CDP-diacylglycerol-glycerol-3-phosphate 3-phosphatidyltransferase activity (EC 2.7.8.5)
Where:
  G3P = sn-glycerol 3-phosphate(2-)
  CMP = cytidine 5'-monophosphate(2-)
Next: step 3

3. phosphatidylglycerol-phosphate+H2O-->phosphatidyl-glycerol+phosphate
Reaction: H2O [mitochondrial matrix] + Phosphatidylglycerol phosphate [mitochondrial inner membrane] => Pi [mitochondrial matrix] + L-1-phosphatidyl-glycerol [mitochondrial inner membrane]
Catalysed by: Phosphatidylglycerophosphatase (Aradu.27F3R) [mitochondrial matrix], phosphatidylglycerophosphatase activity (EC 3.1.3.27)
Where:
  L-1-phosphatidyl-glycerol = an L-1-phosphatidyl-glycerol
Next: step 4

4. phosphatidyl-glycerol+CDP-diacylglycerol-->Cardiolipin+CMP
Reaction: L-1-phosphatidyl-glycerol [mitochondrial inner membrane] + CDP-DAG [mitochondrial inner membrane] => cardiolipin [mitochondrial inner membrane] + CMP [mitochondrial matrix]
Catalysed by: Aradu.MK5FJ [mitochondrial inner membrane], cardiolipin synthase activity (EC 2.7.8)

Members (5): Aradu.27F3R, Aradu.J4Z1M, Aradu.MK5FJ, Aradu.Q8U49, Aradu.W4PG1

These steps make up the pathway: Cardiolipin biosynthesis
Plant Reactome R-ADU-1119260; GO: cardiolipin biosynthetic process (GO:0032049)

Part of: Fatty acid and lipid metabolism